Carbohydrate-active enzymes of one genome, by CAZy family (locus or protein name [GenBank protein]).
Glycoside Hydrolases (GH) in 62 proteins; GlycosylTransferases (GT) in 48 proteins; Polysaccharide Lyases (PL) in 3 proteins; Carbohydrate Esterases (CE) in 4 proteins; Carbohydrate-Binding Modules (CBM) in 11 proteins

GH1 (6): KP007_18945 [QWU09088.1]; KP007_04145 [QWU11055.1]; KP007_08205 (AscB) [QWU11778.1]; KP007_05285 [QWU11257.1]; KP007_06615 [QWU11490.1]; KP007_17315 [QWU08790.1]
GH2 (1): KP007_12350 [QWU12527.1]
GH3 (3): KP007_08245 (BglX) [QWU11785.1]; KP007_14975 [QWU08350.1]; KP007_15830 (NagZ) [QWU08514.1]
GH4 (5): KP007_00095 [QWU10322.1]; KP007_00455 [QWU10381.1]; KP007_22880 [QWU09810.1]; KP007_23740 [QWU09965.1]; KP007_15140 [QWU08382.1]
GH5 (1): KP007_12740 [QWU12595.1]
GH8 (2): KP007_01045 [QWU10488.1]; KP007_01095 (BcsZ) [QWU10497.1]
GH13 (3): KP007_22870 (TreC) [QWU09808.1]; KP007_09245 (AmyA) [QWU11964.1]; KP007_00825 [QWU10450.1]
GH18 (1): KP007_15310 [QWU08416.1]
GH20 (1): KP007_22845 [QWU09803.1]
GH23 (5): KP007_09905 (EmtA) [QWU12086.1]; KP007_21760 (SltY) [QWU09605.1]; KP007_24025 [QWU10019.1]; KP007_03795 (MltC) [QWU12696.1]; KP007_06295 (MltF) [QWU12733.1]
GH23+CBM50+CBM50 (1): KP007_20505 (MltD) [QWU09381.1]
GH24 (1): KP007_05920 [QWU11371.1]
GH31 (1): KP007_17285 [QWU08784.1]
GH32 (2): KP007_18930 [QWU09086.1]; KP007_04550 [QWU11125.1]
GH36 (2): KP007_02820 [QWU10823.1]; KP007_25230 [QWU10224.1]
GH37 (2): KP007_09950 [QWU12095.1]; KP007_01155 [QWU10509.1]
GH42 (2): KP007_19490 [QWU09191.1]; KP007_23045 [QWU09843.1]
GH43 (1): KP007_21165 [QWU09493.1]
GH43+CBM91 (2): KP007_22675 [QWU09770.1]; KP007_22570 [QWU09751.1]
GH53 (1): KP007_19495 [QWU09192.1]
GH77 (1): KP007_01655 (MalQ) [QWU10604.1]
GH78 (1): KP007_13590 [QWU08093.1]
GH88 (1): KP007_03510 [QWU10950.1]
GH102 (1): KP007_04770 (MltA) [QWU11161.1]
GH103 (1): KP007_05365 (MltB) [QWU11273.1]
GH105 (1): KP007_09410 [QWU11992.1]
GH108 (1): KP007_07765 [QWU11695.1]
GH154 (1): KP007_03500 [QWU10948.1]
GH186 (2): KP007_16040 (MdoG) [QWU08553.1]; KP007_13930 [QWU08157.1]
GHnc (3): KP007_12580 [QWU12569.1]; KP007_00830 [QWU10451.1]; KP007_15880 (YceG) [QWU08522.1]
GT1 (1): KP007_23710 [QWU09960.1]
GT2 (12): KP007_08655 [QWU11861.1]; KP007_08730 [QWU11875.1]; KP007_01025 (BcsA) [QWU10485.1]; KP007_00635 [QWU10413.1]; KP007_08740 [QWU11877.1]; KP007_01295 (ArnC) [QWU10535.1]; KP007_20290 [QWU09345.1]; KP007_00700 [QWU10426.1]; KP007_01370 [QWU10550.1]; KP007_00625 [QWU10411.1]; KP007_01085 (BcsA) [QWU10495.1]; KP007_16035 (MdoH) [QWU08552.1]
GT4 (5): KP007_00640 [QWU10414.1]; KP007_08640 [QWU11858.1]; KP007_08645 [QWU11859.1]; KP007_00645 [QWU10415.1]; KP007_08735 [QWU11876.1]
GT4+GT2 (1): KP007_21015 [QWU09468.1]
GT5 (1): KP007_01615 (GlgA) [QWU10596.1]
GT9 (5): KP007_00675 (RfaC) [QWU10421.1]; KP007_00680 (RfaF) [QWU10422.1]; KP007_00660 [QWU10418.1]; KP007_00650 (RfaQ) [QWU10416.1]; KP007_15375 [QWU12836.1]
GT19 (1): KP007_20655 (LpxB) [QWU09403.1]
GT20 (1): KP007_09395 (OtsA) [QWU11989.1]
GT26 (1): KP007_24790 (RffM) [QWU10149.1]
GT28 (1): KP007_21265 (MurG) [QWU09513.1]
GT30 (1): KP007_00630 (WaaA) [QWU10412.1]
GT35 (2): KP007_01620 (GlgP) [QWU10597.1]; KP007_01650 (MalP) [QWU10603.1]
GT51 (4): KP007_01750 (MrcA) [QWU10623.1]; KP007_20810 (MrcB) [QWU09432.1]; KP007_02495 (MtgA) [QWU10762.1]; KP007_06475 (PbpC) [QWU11465.1]
GT56 (1): KP007_24800 [QWU10151.1]
GT73 (1): KP007_00670 [QWU10420.1]
GT83 (1): KP007_01310 (ArnT) [QWU10538.1]
GT84+GH189+GH94 (1): KP007_14010 [QWU08172.1]
GT111+GT8 (1): KP007_08720 [QWU11873.1]
GT119 (2): KP007_21270 (FtsW) [QWU09514.1]; KP007_18145 (MrdB) [QWU08938.1]
GT120 (1): KP007_24795 (WzyE) [QWU10150.1]
GT121 (1): KP007_00665 [QWU10419.1]
GTnc (1): KP007_08635 [QWU11857.1]
PL9 (1): KP007_25580 [QWU10286.1]
PL22 (2): KP007_04525 [QWU11120.1]; KP007_04560 [QWU11127.1]
CE4 (1): KP007_16390 (PuuE) [QWU08615.1]
CE8 (1): KP007_17595 [QWU08846.1]
CE9 (1): KP007_17995 (NagA) [QWU08916.1]
CE11 (1): KP007_21235 (LpxC) [QWU09507.1]
CBM34+GH13 (1): KP007_19930 (MalZ) [QWU09277.1]
CBM41+CBM48+GH13 (1): KP007_20825 (PulA) [QWU09435.1]
CBM48+GH13 (2): KP007_01605 (GlgX) [QWU10594.1]; KP007_01600 (GlgB) [QWU10593.1]
CBM50 (3): KP007_09500 (MepM) [QWU12010.1]; KP007_04215 [QWU11067.1]; KP007_05090 (NlpD) [QWU11220.1]

Together, these records describe Klebsiella ornithinolytica XF201.